Folate transport and metabolism - Sporosarcina thermotolerans
KEGG pathway stho04981
Organism: Sporosarcina thermotolerans (Prokaryotes > Bacteria > Bacilli > Sporosarcina)
The steps and any description are KEGG's general ones. This genome's genes are matched to them by orthology.
Only part of this genome's gene assignments is listed here.
Class: Organismal Systems > Digestive system

Genes:
- QNH10_13590: dihydrofolate reductase [K00287; EC 1.5.1.3]
- QNH10_13595: thymidylate synthase [K00560; EC 2.1.1.45]
- glyA (QNH10_00255): serine hydroxymethyltransferase [K00600; EC 2.1.2.1]
